Valine, leucine, and isoleucine metabolism in Enterococcus sulfureus ATCC 49903
Subsystem of EMBL GEMs Enterococcus sulfureus ATCC 49903, a genome-scale metabolic model of Enterococcus sulfureus ATCC 49903. It holds 15 reactions and 10 genes.
The model file names no subsystems; reactions are grouped by the subsystem or pathway that their identifiers have in BiGG, VMH, KEGG or MetaCyc, so a group may be only a fragment of its pathway.

1. Acetolactate synthase, EC 2.2.1.6
   H+ + 2 Pyruvate → (S)-2-Acetolactate + CO2  (cytosol)
   Genes: WP_016186451.1 and WP_016186452.1

2. Dihydroxy-acid dehydratase (2,3-dihydroxy-3-methylbutanoate), EC 4.2.1.9
   (R)-2,3-Dihydroxy-3-methylbutanoate → 3-Methyl-2-oxobutanoate + H2O  (cytosol)
   Genes: WP_016186450.1

3. 2-isopropylmalate synthase, EC 2.3.3.13
   3-Methyl-2-oxobutanoate + Acetyl-CoA + H2O → 3-Carboxy-3-hydroxy-4-methylpentanoate + CoA + H+  (cytosol)
   Genes: WP_016184623.1

4. 2-isopropylmalate hydratase, EC 4.2.1.33
   2-Isopropylmaleate + H2O ⇌ 3-Carboxy-3-hydroxy-4-methylpentanoate  (cytosol)
   Genes: WP_016184620.1 and WP_016184621.1

5. Valine transaminase, EC 2.6.1.6
   2-Oxoglutarate + L-Valine ⇌ 3-Methyl-2-oxobutanoate + L-Glutamate  (cytosol)
   Genes: WP_016184653.1

6. Isoleucine transaminase, EC 2.6.1.42
   2-Oxoglutarate + L-Isoleucine ⇌ (S)-3-Methyl-2-oxopentanoate + L-Glutamate  (cytosol)
   Genes: WP_016184653.1

7. Leucine transaminase, EC 2.6.1.67
   2-Oxoglutarate + L-Leucine ⇌ 4-Methyl-2-oxopentanoate + L-Glutamate  (cytosol)
   Genes: WP_016184653.1

8. L leucine dehydrogenase, EC 1.4.1.9
   H2O + L-Leucine + NAD+ ⇌ 4-Methyl-2-oxopentanoate + H+ + NADH + Ammonium  (cytosol)

9. 3-isopropylmalate dehydrogenase, EC 1.1.1.85
   3-Carboxy-2-hydroxy-4-methylpentanoate + NAD+ → 3-Carboxy-4-methyl-2-oxopentanoate + H+ + NADH  (cytosol)
   Genes: WP_016184622.1

10. 2-Oxo-4-methyl-3-carboxypentanoate decarboxylation, EC 1.1.1.85
   3-Carboxy-4-methyl-2-oxopentanoate + H+ → 4-Methyl-2-oxopentanoate + CO2  (cytosol)
   Genes: WP_016184622.1 (can also be spontaneous)

11. 3-isopropylmalate dehydratase, EC 4.2.1.33
   3-Carboxy-2-hydroxy-4-methylpentanoate ⇌ 2-Isopropylmaleate + H2O  (cytosol)
   Genes: WP_016184620.1 and WP_016184621.1

12. L-threonine deaminase, EC 4.3.1.19
   L-Threonine → 2-Oxobutanoate + Ammonium  (cytosol)
   Genes: WP_016186454.1

13. 2-aceto-2-hydroxybutanoate synthase, EC 2.2.1.6
   2-Oxobutanoate + H+ + Pyruvate → (S)-2-Aceto-2-hydroxybutanoate + CO2  (cytosol)
   Genes: WP_016186451.1 and WP_016186452.1

14. Ketol-acid reductoisomerase (2-Acetolactate), EC 1.1.1.86
   (S)-2-Aceto-2-hydroxybutanoate + H+ + NADPH ⇌ (R)-2,3-Dihydroxy-3-methylpentanoate + NADP+  (cytosol)
   Genes: WP_016186453.1

15. Dihydroxy-acid dehydratase (2,3-dihydroxy-3-methylpentanoate), EC 4.2.1.9
   (R)-2,3-Dihydroxy-3-methylpentanoate → (S)-3-Methyl-2-oxopentanoate + H2O  (cytosol)
   Genes: WP_016186450.1